Organism: Solanum lycopersicum
Source: MapMan bin assignment (MapMan store resource 539)

Genes assigned to this bin (6):
- GGPS (geranylgeranyl diphosphate synthase)
- GGPS2 (geranylgeranyl pyrophosphate synthase 2)
- LOC100037490 (geranylgeranyl pyrophosphate synthetase-like protein)
- LOC101249319 (geranylfarnesyl diphosphate synthase, chloroplastic-like)
- LOC112940944 (geranylgeranyl pyrophosphate synthase, chloroplastic-like)
- Solyc11g011240

MapMan bin: Secondary metabolism > terpenoids > isoprenyl diphosphate biosynthesis > isoprenyl diphosphate synthase (IDS)
Identifier: 9.1.3.3
Parent bin: Secondary metabolism > terpenoids > isoprenyl diphosphate biosynthesis
